# Protein modification > targeting peptide maturation > mitochondrion > IMP inner mitochondrial membrane signal peptidase heterodimer > component IMP2

Organism: Malus domestica
Source: MapMan bin assignment (PLAZA 5.0)

Genes assigned to this bin (1):
- MD04G1151200

Identifier: 18.11.2.1.2
Parent bin: Protein modification > targeting peptide maturation > mitochondrion > IMP inner mitochondrial membrane signal peptidase heterodimer
